Organism: Tilletia indica. Proteins placed by automatic annotation (unreviewed entries).

Member: deoxyhypusine monooxygenase (EC 1.14.99.29). Genes: LIA1 (A4X13_0g2918, A0A177TQ74)
  [eIF5A protein]-deoxyhypusine + AH2 + O2 = [eIF5A protein]-hypusine + A + H2O [RHEA:14101]

Pathway: eIF5A hypusination (protein modification) in Tilletia indica.
